7,8-dihydroneopterin triphosphate biosynthesis in Phycomyces blakesleeanus NRRL 1555(-)

Class: Cofactor biosynthesis. Proteins placed by automatic annotation (unreviewed entries).

Other members. Genes: PHYBLDRAFT_112460 (A0A162PKY6)
